Organism: Propionispora hippei DSM 15287. Proteins placed by automatic annotation (unreviewed entries).

Sub-pathway: 5-phospho-alpha-D-ribose 1-diphosphate from D-ribose 5-phosphate (route I)
Step 1 of 1: ribose-phosphate diphosphokinase (EC 2.7.6.1). Genes: prs (SAMN02745170_00466, A0A1M6BPA8)
  D-ribose 5-phosphate + ATP = 5-phospho-alpha-D-ribose 1-diphosphate + AMP + H(+) [RHEA:15609]

Not placed at a step:
Member: phosphopentomutase (EC 5.4.2.7). Genes: deoB (SAMN02745170_00105, A0A1M6ACS2)
  alpha-D-ribose 1-phosphate = D-ribose 5-phosphate [RHEA:18793]
  2-deoxy-alpha-D-ribose 1-phosphate = 2-deoxy-D-ribose 5-phosphate [RHEA:27658]

Pathway: 5-phospho-alpha-D-ribose 1-diphosphate biosynthesis (metabolic intermediate biosynthesis) in Propionispora hippei DSM 15287.
